Lipid IV(A) biosynthesis in Rubripirellula tenax

Class: Glycolipid biosynthesis. Proteins placed by automatic annotation (unreviewed entries).

Sub-pathway: lipid IV(A) from (3R)-3-hydroxytetradecanoyl-[acyl-carrier-protein] and UDP-N-acetyl-alpha-D-glucosamine
Step 2 of 6: UDP-3-O-acyl-N-acetylglucosamine deacetylase (EC 3.5.1.108). Genes: lpxC (Poly51_05560, A0A5C6FFJ5)
  a UDP-3-O-[(3R)-3-hydroxyacyl]-N-acetyl-alpha-D-glucosamine + H2O = a UDP-3-O-[(3R)-3-hydroxyacyl]-alpha-D-glucosamine + acetate [RHEA:67816]
Step 6 of 6: tetraacyldisaccharide 4'-kinase (EC 2.7.1.130). Genes: lpxK (Poly51_56490, A0A5C6E9B8)
  a lipid A disaccharide + ATP = a lipid IVA + ADP + H(+) [RHEA:67840]
